Organism: Erythrobacter insulae. Proteins placed by automatic annotation (unreviewed entries).

Sub-pathway: 2-hydroxy-3-oxobutyl phosphate from D-ribulose 5-phosphate
Step 1 of 1: 3,4-dihydroxy-2-butanone-4-phosphate synthase (EC 4.1.99.12). Genes: ribB (FGU71_12955, A0A547P6Z5)
  D-ribulose 5-phosphate = (2S)-2-hydroxy-3-oxobutyl phosphate + formate + H(+) [RHEA:18457]

Sub-pathway: 5-amino-6-(D-ribitylamino)uracil from GTP
Step 1 of 4: GTP cyclohydrolase II (EC 3.5.4.25). Genes: ribA (FGU71_04560, A0A547PAN6)
  GTP + 4 H2O = 2,5-diamino-6-hydroxy-4-(5-phosphoribosylamino)-pyrimidine + formate + 2 phosphate + 3 H(+) [RHEA:23704]

Sub-pathway: riboflavin from 2-hydroxy-3-oxobutyl phosphate and 5-amino-6-(D-ribitylamino)uracil
Step 1 of 2: 6,7-dimethyl-8-ribityllumazine synthase (EC 2.5.1.78). Genes: ribH (FGU71_12960, A0A547P6Z3)
  (2S)-2-hydroxy-3-oxobutyl phosphate + 5-amino-6-(D-ribitylamino)uracil = 6,7-dimethyl-8-(1-D-ribityl)lumazine + phosphate + 2 H2O + H(+) [RHEA:26152]

Not placed at a step:
Other members. Genes: ribD (FGU71_02835, A0A547P9U2)

Pathway: riboflavin biosynthesis (cofactor biosynthesis) in Erythrobacter insulae.
